Archaeal ribosomal proteins in Salinibaculum sp. KK48

Genome GCF_030505615.1 (Euryarchaeota); 25 of 33 orthologous groups present.

- Rpl7Ae, Ribosomal protein L7Ae (RNA K-turn-binding protein) (COG1358): QYL91_RS11575 (WP_302080655.1, 120 aa)
- RPP1A, Ribosomal protein L12E/L44/L45/RPP1/RPP2 (COG2058): QYL91_RS00260 (WP_302081382.1, 116 aa)
- RPL15A, Ribosomal protein L15E (COG1632): QYL91_RS04920 (WP_302082264.1, 196 aa)
- RPL18A, Ribosomal protein L18E (COG1727): QYL91_RS10760 (WP_302080503.1, 116 aa)
- RPL19A, Ribosomal protein L19E (COG2147): QYL91_RS14090 (WP_302081129.1, 150 aa)
- RPL20A, Ribosomal protein L20A (L18A) (COG2157): QYL91_RS00865 (WP_302081501.1, 57 aa)
- RPL21A, Ribosomal protein L21E (COG2139): QYL91_RS11675 (WP_302080675.1, 96 aa)
- RPL24A, Ribosomal protein L24E (COG2075): QYL91_RS11585 (WP_302080657.1, 133 aa)
- RPL31A, Ribosomal protein L31E (COG2097): QYL91_RS00855 (WP_302081499.1, 92 aa)
- Rpl32e, Ribosomal protein L32E (COG1717): QYL91_RS14095 (WP_302081130.1, 245 aa)
- RPL43A, Ribosomal protein L37AE/L43A (COG1997): QYL91_RS06115 (WP_302082496.1, 92 aa)
- RPL37A, Ribosomal protein L37E (COG2126): QYL91_RS14605 (WP_302081225.1, 57 aa)
- RPL39, Ribosomal protein L39E (COG2167): QYL91_RS00850 (WP_302081498.1, 50 aa)
- RPL40A, Ribosomal protein L40E (COG1552): QYL91_RS03465 (WP_302081986.1, 49 aa)
- RPL42A, Ribosomal protein L44E (COG1631): QYL91_RS05800 (WP_302082436.1, 93 aa)
- RPS3A, Ribosomal protein S3AE (COG1890): QYL91_RS09965 (WP_302080350.1, 216 aa)
- RPS4A, Ribosomal protein S4E (COG1471): QYL91_RS14120 (WP_302081135.1, 251 aa)
- RPS6A, Ribosomal protein S6E (S10) (COG2125): QYL91_RS02105 (WP_302081734.1, 127 aa)
- RPS8A, Ribosomal protein S8E (COG2007): QYL91_RS14265 (WP_302081162.1, 124 aa)
- RPS17A, Ribosomal protein S17E (COG1383): QYL91_RS11815 (WP_302080702.1, 63 aa)
- RPS19A, Ribosomal protein S19E (S16A) (COG2238): QYL91_RS01940 (WP_302081702.1, 153 aa)
- RPS24A, Ribosomal protein S24E (COG2004): QYL91_RS04880 (WP_302082256.1, 105 aa)
- RPS27ae, Ribosomal protein S27AE (COG1998): QYL91_RS04875 (WP_302082255.1, 44 aa)
- RPS27A, Ribosomal protein S27E (COG2051): QYL91_RS05795 (WP_302082435.1, 57 aa)
- RPS28A, Ribosomal protein S28E/S33 (COG2053): QYL91_RS11580 (WP_302080656.1, 76 aa)
Not found in this genome: RPL13 (COG4352), RPL14A (COG2163), RPL30E (COG1911), RPL34A (COG2174), Rpl35A (COG2451), RPS25 (COG4901), RPS26B (COG4830), RPS30 (COG4919)
